1805478.3 (emmamglass/ProbioticsAndWomensHealth): Sphingolipid metabolism
Organism: Olsenella timonensis
3 reactions and 5 genes.
The model file names no subsystems; reactions are grouped by the subsystem or pathway that their identifiers have in BiGG, VMH, KEGG or MetaCyc, so a group may be only a fragment of its pathway.
The model names genes by KEGG entries, such as tth:TT_P0220. These are probably homologs, not this organism's own genes.

- LacCer + H2O ⇌ alpha-D-Galactose + Glucocerebroside in the cytosol. R06099 (EC 3.2.1.23), encoded by tth:TT_P0220 or tsa:AciPR4_1526 or lrs:PX52LOC_03356.
- Digalactosylceramide + H2O ⇌ Cerebroside + beta D-Galactose in the cytosol. Digalactosylceramide galactohydrolase (EC 3.2.1.22), encoded by olo:ADJ70_09505.
- Sulfatide + H2O ⇌ Sulfate + H+ + Cerebroside in the cytosol. Sulfatide sulfohydrolase (EC 3.1.6.1, 3.1.6.8), encoded by vir:X953_15095.

Genes: tth:TT_P0220, tsa:AciPR4_1526, lrs:PX52LOC_03356, olo:ADJ70_09505, vir:X953_15095